Organism: Pontibacter ummariensis. Proteins placed by automatic annotation (unreviewed entries).

Sub-pathway: glutaryl-CoA from L-lysine
Step 6 of 6: dihydrolipoyllysine-residue succinyltransferase (EC 2.3.1.61). Genes: SAMN06296052_12759 (A0A239KAA3)
  N(6)-[(R)-dihydrolipoyl]-L-lysyl-[protein] + succinyl-CoA = N(6)-[(R)-S(8)-succinyldihydrolipoyl]-L-lysyl-[protein] + CoA [RHEA:15213]

Pathway: L-lysine degradation via saccharopine pathway (amino-acid degradation) in Pontibacter ummariensis.
